NAD(+) biosynthesis in [Ruminococcus] lactaris ATCC 29176

Class: Cofactor biosynthesis. Proteins placed by automatic annotation (unreviewed entries).

Sub-pathway: iminoaspartate from L-aspartate (oxidase route)
Step 1 of 1: L-aspartate oxidase (EC 1.4.3.16). Genes: RUMLAC_00641 (B5CMG5)
  L-aspartate + O2 = iminosuccinate + H2O2 [RHEA:25876]

Sub-pathway: nicotinate D-ribonucleotide from nicotinate
Step 1 of 1: nicotinate phosphoribosyltransferase (EC 6.3.4.21). Genes: pncB (RUMLAC_02731, B5CTA8)
  5-phospho-alpha-D-ribose 1-diphosphate + nicotinate + ATP + H2O = nicotinate beta-D-ribonucleotide + ADP + phosphate + diphosphate [RHEA:36163]

Sub-pathway: quinolinate from iminoaspartate
Step 1 of 1: quinolinate synthase (EC 2.5.1.72). Genes: nadA (RUMLAC_00642, B5CMG6)
  iminosuccinate + dihydroxyacetone phosphate = quinolinate + phosphate + 2 H2O + H(+) [RHEA:25888]

Sub-pathway: nicotinate D-ribonucleotide from quinolinate
Step 1 of 1: nicotinate-nucleotide diphosphorylase (carboxylating) (EC 2.4.2.19). Genes: nadC (RUMLAC_00640, B5CMG4)
  nicotinate beta-D-ribonucleotide + CO2 + diphosphate = quinolinate + 5-phospho-alpha-D-ribose 1-diphosphate + 2 H(+) [RHEA:12733]

Sub-pathway: deamido-NAD(+) from nicotinate D-ribonucleotide
Step 1 of 1: nicotinate-nucleotide adenylyltransferase (EC 2.7.7.18). Genes: nadD (RUMLAC_00440, B5CLW6)
  nicotinate beta-D-ribonucleotide + ATP + H(+) = deamido-NAD(+) + diphosphate [RHEA:22860]

Sub-pathway: NAD(+) from deamido-NAD(+) (L-Gln route)
Step 1 of 1: NAD(+) synthase (glutamine-hydrolyzing) (EC 6.3.5.1). Genes: nadE (RUMLAC_02435, B5CSH5)
  deamido-NAD(+) + L-glutamine + ATP + H2O = L-glutamate + AMP + diphosphate + NAD(+) + H(+) [RHEA:24384]
